DUMP biosynthesis in Burkholderia plantarii

Class: Pyrimidine metabolism. Proteins placed by automatic annotation (unreviewed entries).

Sub-pathway: dUMP from dCTP (dUTP route)
Step 1 of 2: dCTP deaminase (EC 3.5.4.13). Genes: dcd (BGL_1c29500, A0A0B6RQ31)
  dCTP + H2O + H(+) = dUTP + NH4(+) [RHEA:22680]
Step 2 of 2: dUTP diphosphatase (EC 3.6.1.23). Genes: dut (BGL_1c30220, A0A0B6RVS7)
  dUTP + H2O = dUMP + diphosphate + H(+) [RHEA:10248]
